# Pancreatic secretion - Mustela lutreola (European mink)
KEGG pathway mlk04972
Organism: Mustela lutreola (European mink) (Eukaryotes > Animals > Mammals > Carnivora)
The steps and any description are KEGG's general ones. This genome's genes are matched to them by orthology.
Class: Organismal Systems > Digestive system

The pancreas performs both exocrine and endocrine functions. The exocrine pancreas consists of two parts, the acinar and duct cells. The primary functions of pancreatic acinar cells are to synthesize and secrete digestive enzymes. Stimulation of the cell by secretagogues such as acetylcholine (ACh) and cholecystokinin (CCK) causes the generation of an intracellular Ca2+ signal. This signal, in turn, triggers the fusion of the zymogen granules with the apical plasma membrane, leading to the polarised secretion of the enzymes. The major task of pancreatic duct cells is the secretion of fluid and bicarbonate ions (HCO3-), which neutralize the acidity of gastric contents that enter the duodenum. An increase in intracellular cAMP by secretin is one of the major signals of pancreatic HCO3- secretion. Activation of the CFTR Cl- channel and the CFTR-dependent Cl-/HCO3- exchange activities is responsible for cAMP-induced HCO3- secretion.

## Interactions and regulation (reference wiring, genes placed by orthology)
* Acetylcholine activates CHRM3.
* CHRM3 activates GNAQ.
* GNAQ activates PLCB1 group (PLCB1, PLCB4, PLCB3, PLCB2).
* PLCB1 group activates Diacylglycerol and D-myo-Inositol 1,4,5-trisphosphate.
* Diacylglycerol activates PRKCA/PRKCB/PRKCG.
* D-myo-Inositol 1,4,5-trisphosphate activates ITPR1/ITPR2/ITPR3.
* CCK is linked to CCKAR (relation type not given).
* CCKAR activates GNAQ.
* CCKAR indirectly activates CD38/BST1.
* CD38/BST1 activates Cyclic ADP-ribose and Nicotinic acid adenine dinucleotide phosphate.
* Cyclic ADP-ribose activates RYR2.
* Nicotinic acid adenine dinucleotide phosphate activates TPCN2.
* Calcium cation acts indirectly on KCNQ1.
* Calcium cation activates CLCA1/CLCA2 and KCNMA1.
* Calcium cation activates RYR2.
* SCT is linked to SCTR (relation type not given).
* SCTR activates 131807579 [GNAS]/131840487 [GNAS]/131840488 [GNAS].
* 131807579 [GNAS]/131840487 [GNAS]/131840488 [GNAS] activates ADCY1 group (ADCY1, ADCY2, ADCY3, ADCY4, ADCY5, ADCY6, ADCY7, ADCY8, ADCY9).
* ADCY1 group activates 3',5'-Cyclic AMP.
* 3',5'-Cyclic AMP indirectly activates KCNMA1 and CFTR.

## Genes
* PLA2G2C (131809504): LOW QUALITY PROTEIN: putative inactive group IIC secretory phospholipase A2 [K01047; EC 3.1.1.4]
* PLA2G2F (131809761): group IIF secretory phospholipase A2 isoform X1 [K01047; EC 3.1.1.4]
* PLA2G2D (131809794): group IID secretory phospholipase A2 [K01047; EC 3.1.1.4]
* PLA2G5 (131809925): phospholipase A2 group V [K01047; EC 3.1.1.4]
* 131809933: group IIE secretory phospholipase A2-like [K01047; EC 3.1.1.4]
* PLA2G1B (131811328): phospholipase A2 [K01047; EC 3.1.1.4]
* PLA2G3 (131811472): group 3 secretory phospholipase A2 [K01047; EC 3.1.1.4]
* 131819647: group 10 secretory phospholipase A2-like [K01047; EC 3.1.1.4]
* PLA2G12B (131828839): group XIIB secretory phospholipase A2-like protein isoform X1 [K01047; EC 3.1.1.4]
* PLA2G12A (131829393): group XIIA secretory phospholipase A2 [K01047; EC 3.1.1.4]
* 131810402: pancreatic alpha-amylase isoform X1 [K01176; EC 3.2.1.1]
* CD38 (131825764): ADP-ribosyl cyclase/cyclic ADP-ribose hydrolase 1 isoform X1 [K01242; EC 3.2.2.6, 2.4.99.20]
* CPB1 (131825903): carboxypeptidase B [K01291; EC 3.4.17.2]
* CPA2 (131829764): carboxypeptidase A2 isoform X1 [K01298; EC 3.4.17.15]
* CPB2 (131813929): carboxypeptidase B2 isoform X1 [K01300; EC 3.4.17.20]
* 131817947: chymotrypsinogen 2-like [K01310; EC 3.4.21.1]
* 131818054: chymotrypsinogen 2 [K01310; EC 3.4.21.1]
* 131818063: chymotrypsinogen 2-like [K01310; EC 3.4.21.1]
* 131818127: chymotrypsinogen 2-like [K01310; EC 3.4.21.1]
* 131818713: chymotrypsinogen B-like [K01310; EC 3.4.21.1]
* 131829866: serine protease 1-like [K01312; EC 3.4.21.4]
* 131829869: anionic trypsin [K01312; EC 3.4.21.4]
* 131830457: serine protease 1-like isoform X1 [K01312; EC 3.4.21.4]
* 131830458: serine protease 1 [K01312; EC 3.4.21.4]
* 131809466: proproteinase E [K01345; EC 3.4.21.70]
* ATP1A1 (131808884): sodium/potassium-transporting ATPase subunit alpha-1 isoform X1 [K01539; EC 7.2.2.13]
* 131814682: sodium/potassium-transporting ATPase subunit alpha-4 [K01539; EC 7.2.2.13]
* 131814683: sodium/potassium-transporting ATPase subunit alpha-2 [K01539; EC 7.2.2.13]
* ATP1A3 (131817352): sodium/potassium-transporting ATPase subunit alpha-3 [K01539; EC 7.2.2.13]
* 131812672: sodium/potassium-transporting ATPase subunit beta-3-like [K01540]
* ATP1B1 (131814609): sodium/potassium-transporting ATPase subunit beta-1 [K01540]
* ATP1B2 (131816472): sodium/potassium-transporting ATPase subunit beta-2 isoform X1 [K01540]
* ATP1B4 (131821956): protein ATP1B4 isoform X1 [K01540]
* ATP1B3 (131825057): sodium/potassium-transporting ATPase subunit beta-3 isoform X1 [K01540]
* PRKCA (131815964): protein kinase C alpha type [K02677; EC 2.7.11.13]
* CHRM3 (131829017): muscarinic acetylcholine receptor M3 [K04131]
* CCKAR (131825148): cholecystokinin receptor type A [K04194]
* RAP1A (131810068): ras-related protein Rap-1A [K04353]
* RAC1 (131819826): ras-related C3 botulinum toxin substrate 1 isoform X1 [K04392]
* 131811641: transforming protein RhoA-like [K04513]
* RHOA (131823928): transforming protein RhoA [K04513]
* SCTR (131826925): secretin receptor isoform X1 [K04588]
* 131807579: neuroendocrine secretory protein 55 [K04632]
* 131840487: LOW QUALITY PROTEIN: guanine nucleotide-binding protein G(s) subunit alpha isoforms XLas-like [K04632]
* 131840488: guanine nucleotide-binding protein G(s) subunit alpha isoform X1 [K04632]
* GNAQ (131812467): guanine nucleotide-binding protein G(q) subunit alpha [K04634]
* KCNQ1 (131817508): potassium voltage-gated channel subfamily KQT member 1 isoform X1 [K04926]
* KCNMA1 (131828787): potassium large conductance calcium-activated channel subfamily M alpha member 1 [K04936]
* ITPR1 (131824160): inositol 1,4,5-trisphosphate receptor type 1 isoform X1 [K04958]
* ITPR2 (131838936): inositol 1,4,5-trisphosphate receptor type 2 [K04959]
* ITPR3 (131834230): inositol 1,4,5-trisphosphate receptor type 3 isoform X1 [K04960]
* RYR2 (131829015): ryanodine receptor 2 isoform X1 [K04962]
* TRPC1 (131825049): short transient receptor potential channel 1 isoform X1 [K04964]
* CLCA1 (131809195): calcium-activated chloride channel regulator 1 [K05027]
* CLCA2 (131809194): calcium-activated chloride channel regulator 2 [K05028]
* CFTR (131829662): cystic fibrosis transmembrane conductance regulator isoform X1 [K05031; EC 5.6.1.6]
* CCK (131824428): cholecystokinin [K05226]
* SCT (131818303): secretin [K05263]
* SLC9A1 (131809234): sodium/hydrogen exchanger 1 isoform X1 [K05742]
* ATP2B4 (131815259): plasma membrane calcium-transporting ATPase 4 isoform X1 [K05850; EC 7.2.2.10]
* ATP2B3 (131820828): plasma membrane calcium-transporting ATPase 3 isoform X1 [K05850; EC 7.2.2.10]
* ATP2B2 (131824222): plasma membrane calcium-transporting ATPase 2 isoform X1 [K05850; EC 7.2.2.10]
* ATP2B1 (131839245): plasma membrane calcium-transporting ATPase 1 isoform X1 [K05850; EC 7.2.2.10]
* ATP2A2 (131811510): sarcoplasmic/endoplasmic reticulum calcium ATPase 2 [K05853; EC 7.2.2.10]
* ATP2A3 (131816947): sarcoplasmic/endoplasmic reticulum calcium ATPase 3 isoform X1 [K05853; EC 7.2.2.10]
* ATP2A1 (131819241): sarcoplasmic/endoplasmic reticulum calcium ATPase 1 [K05853; EC 7.2.2.10]
* PLCB1 (131808069): 1-phosphatidylinositol 4,5-bisphosphate phosphodiesterase beta-1 isoform X1 [K05858; EC 3.1.4.11]
* PLCB4 (131808080): 1-phosphatidylinositol 4,5-bisphosphate phosphodiesterase beta-4 isoform X1 [K05858; EC 3.1.4.11]
* PLCB3 (131814631): 1-phosphatidylinositol 4,5-bisphosphate phosphodiesterase beta-3 [K05858; EC 3.1.4.11]
* PLCB2 (131836105): 1-phosphatidylinositol 4,5-bisphosphate phosphodiesterase beta-2 isoform X1 [K05858; EC 3.1.4.11]
* RAP1B (131839131): ras-related protein Rap-1b [K07836]
* RAB3D (131823548): ras-related protein Rab-3D [K07884]
* RAB27B (131810829): ras-related protein Rab-27B isoform X1 [K07886]
* RAB8A (131823691): ras-related protein Rab-8A isoform X1 [K07901]
* RAB11A (131835949): ras-related protein Rab-11A [K07904]
* ADCY1 (131829179): adenylate cyclase type 1 isoform X1 [K08041; EC 4.6.1.1]
* ADCY2 (131831568): adenylate cyclase type 2 isoform X1 [K08042; EC 4.6.1.1]
* ADCY3 (131807291): adenylate cyclase type 3 isoform X1 [K08043; EC 4.6.1.1]
* ADCY4 (131836404): adenylate cyclase type 4 isoform X1 [K08044; EC 4.6.1.1]
* ADCY5 (131824632): adenylate cyclase type 5 isoform X1 [K08045; EC 4.6.1.1]
* ADCY6 (131838820): adenylate cyclase type 6 [K08046; EC 4.6.1.1]
* ADCY7 (131818734): adenylate cyclase type 7 isoform X1 [K08047; EC 4.6.1.1]
* ADCY8 (131826395): adenylate cyclase type 8 isoform X1 [K08048; EC 4.6.1.1]
* ADCY9 (131819927): adenylate cyclase type 9 [K08049; EC 4.6.1.1]
* CPA1 (131830442): carboxypeptidase A1 [K08779; EC 3.4.17.1]
* CPA3 (131825025): mast cell carboxypeptidase A isoform X1 [K08780; EC 3.4.17.1]
* CTRL (131818653): chymotrypsin-like protease CTRL-1 [K09632; EC 3.4.21.-]
* SLC12A2 (131831991): solute carrier family 12 (sodium/potassium/chloride transporter), member 2 [K10951]
* CEL (131812524): bile salt-activated lipase [K12298; EC 3.1.1.3, 3.1.1.13]
* SLC4A4 (131823329): solute carrier family 4 (sodium bicarbonate cotransporter), member 4 [K13575]
* SLC4A2 (131829940): solute carrier family 4 (anion exchanger), member 2 [K13855]
* 131830652: pancreatic triacylglycerol lipase [K14073; EC 3.1.1.3]
* PNLIPRP1 (131830266): inactive pancreatic lipase-related protein 1 [K14074; EC 3.1.1.3]
* 131830651: pancreatic lipase-related protein 2-like [K14075; EC 3.1.1.3]
* TPCN2 (131816932): two pore channel protein 2 isoform X1 [K14077]
* SLC26A3 (131829238): solute carrier family 26 (chloride anion exchanger), member 3 [K14078]
* BST1 (131825787): ADP-ribosyl cyclase/cyclic ADP-ribose hydrolase 2 [K18152; EC 3.2.2.6, 2.4.99.20]
* CA2 (131826639): carbonic anhydrase 2 isoform X1 [K18245; EC 4.2.1.1]
* PRKCB (131819600): protein kinase C beta type isoform X1 [K19662; EC 2.7.11.13]
* PRKCG (131818861): protein kinase C gamma type [K19663; EC 2.7.11.13]
